Pathway: Valine, leucine and isoleucine degradation - Xanthomonas cerealis
KEGG pathway xcs00280
Organism: Xanthomonas cerealis (Prokaryotes > Bacteria > other Gammaproteobacteria > Xanthomonas)
Derived from the reference map by orthology, which does not show that the pathway is active here.
Only part of this genome's gene assignments is listed here.
Class: Metabolism > Amino acid metabolism

Reactions:
4-Methyl-2-oxopentanoate + Thiamin diphosphate => 3-Methyl-1-hydroxybutyl-ThPP. 4-Methyl-2-oxopentanoate + Thiamin diphosphate <=> 3-Methyl-1-hydroxybutyl-ThPP + CO2 (R07601, EC 1.2.4.4). Catalysed by 2-oxoisovalerate dehydrogenase E1 component subunit alpha: pdhA (KHA79_18120); 2-oxoisovalerate dehydrogenase E1 component subunit beta: KHA79_18125.
3-Methyl-1-hydroxybutyl-ThPP + Enzyme N6-(lipoyl)lysine <=> [Dihydrolipoyllysine-residue (2-methylpropanoyl)transferase] S-(3-methylbutanoyl)dihydrolipoyllysine + Thiamin diphosphate (R07602, EC 1.2.4.4). Catalysed by 2-oxoisovalerate dehydrogenase E1 component subunit alpha: pdhA; 2-oxoisovalerate dehydrogenase E1 component subunit beta: KHA79_18125.
Enzyme N6-(dihydrolipoyl)lysine => Enzyme N6-(lipoyl)lysine. Enzyme N6-(dihydrolipoyl)lysine + NAD+ <=> Enzyme N6-(lipoyl)lysine + NADH + H+ (R07618, EC 1.8.1.4). Catalysed by dihydrolipoyl dehydrogenase: lpdA (KHA79_11370), lpdA (KHA79_17035).
3-Methyl-2-oxobutanoic acid + Thiamin diphosphate => 2-Methyl-1-hydroxypropyl-ThPP. 3-Methyl-2-oxobutanoic acid + Thiamin diphosphate <=> 2-Methyl-1-hydroxypropyl-ThPP + CO2 (R07599, EC 1.2.4.4). Catalysed by 2-oxoisovalerate dehydrogenase E1 component subunit alpha: pdhA; 2-oxoisovalerate dehydrogenase E1 component subunit beta: KHA79_18125.
2-Methyl-1-hydroxypropyl-ThPP + Enzyme N6-(lipoyl)lysine <=> [Dihydrolipoyllysine-residue (2-methylpropanoyl)transferase] S-(2-methylpropanoyl)dihydrolipoyllysine + Thiamin diphosphate (R07600, EC 1.2.4.4). Catalysed by 2-oxoisovalerate dehydrogenase E1 component subunit alpha: pdhA; 2-oxoisovalerate dehydrogenase E1 component subunit beta: KHA79_18125.
(S)-3-Methyl-2-oxopentanoic acid + Thiamin diphosphate => 2-Methyl-1-hydroxybutyl-ThPP. (S)-3-Methyl-2-oxopentanoic acid + Thiamin diphosphate <=> 2-Methyl-1-hydroxybutyl-ThPP + CO2 (R07603, EC 1.2.4.4). Catalysed by 2-oxoisovalerate dehydrogenase E1 component subunit alpha: pdhA; 2-oxoisovalerate dehydrogenase E1 component subunit beta: KHA79_18125.
Enzyme N6-(lipoyl)lysine + 2-Methyl-1-hydroxybutyl-ThPP => [Dihydrolipoyllysine-residue (2-methylpropanoyl)transferase] S-(2-methylbutanoyl)dihydrolipoyllysine + Thiamin diphosphate. 2-Methyl-1-hydroxybutyl-ThPP + Enzyme N6-(lipoyl)lysine <=> [Dihydrolipoyllysine-residue (2-methylpropanoyl)transferase] S-(2-methylbutanoyl)dihydrolipoyllysine + Thiamin diphosphate (R07604, EC 1.2.4.4). Catalysed by 2-oxoisovalerate dehydrogenase E1 component subunit alpha: pdhA; 2-oxoisovalerate dehydrogenase E1 component subunit beta: KHA79_18125.

Modules complete in this genome:
Leucine degradation, leucine => acetoacetate + acetyl-CoA (M00036)
